Organism: Fontimonas thermophila. Proteins placed by automatic annotation (unreviewed entries).

Member: methylisocitrate lyase (EC 4.1.3.30). Genes: prpB (SAMN04488120_10444, A0A1I2IKJ8)
  (2S,3R)-3-hydroxybutane-1,2,3-tricarboxylate = pyruvate + succinate [RHEA:16809]

Pathway: propanoate degradation (organic acid metabolism) in Fontimonas thermophila.
